EIF5A hypusination in Natrinema hispanicum

Class: Protein modification. Proteins placed by automatic annotation (unreviewed entries).

Member: deoxyhypusine synthase (EC 2.5.1.46). Genes: dys (SAMN04488694_1366, A0A1I0JBS5)
  [eIF5A protein]-L-lysine + spermidine = [eIF5A protein]-deoxyhypusine + propane-1,3-diamine [RHEA:33299]
